Organism: Apium graveolens. Proteins placed by automatic annotation (unreviewed entries).

Sub-pathway: L-threonine from L-aspartate
Step 5 of 5: threonine synthase (EC 4.2.3.1). Genes: AG4045_002603 (A0A6L5B8I2)
  O-phospho-L-homoserine + H2O = L-threonine + phosphate [RHEA:10840]

Pathway: L-threonine biosynthesis (amino-acid biosynthesis) in Apium graveolens.
